EPHA1
Organism: Bos taurus

Receptors in cell-cell communication lists:
- EFNA1 (Ephrin-A1): listed by ConnectomeDB2025; inferred from the human pair; PMID 22568954
- EFNA2: listed by ConnectomeDB2025; inferred from the human pair; PMID 22568954
- EFNA3: listed by ConnectomeDB2025; inferred from the human pair; PMID 22568954
- EFNA4: listed by ConnectomeDB2025; inferred from the human pair; PMID 22568954
- EFNA5: listed by ConnectomeDB2025; inferred from the human pair; PMID 22568954